Organism: Tilletiaria anomala UBC 951. Proteins placed by automatic annotation (unreviewed entries).

Sub-pathway: S-adenosyl-L-methionine from L-methionine
Step 1 of 1: methionine adenosyltransferase (EC 2.5.1.6). Genes: K437DRAFT_229675 (A0A066V8D3)
  L-methionine + ATP + H2O = S-adenosyl-L-methionine + phosphate + diphosphate [RHEA:21080]

Pathway: S-adenosyl-L-methionine biosynthesis (amino-acid biosynthesis) in Tilletiaria anomala UBC 951.
